Organism: Macaca mulatta

Ligands in cell-cell communication lists:
ANGPTL4: listed by ConnectomeDB2025; inferred from the human pair; PMID 29017031
CSF2: listed by ConnectomeDB2025; inferred from the human pair; PMID 10734053
CXCL8 (Interleukin-8): listed by ConnectomeDB2025; inferred from the human pair; PMID 14527339
FGF1: listed by ConnectomeDB2025; inferred from the human pair; PMID 7524669
FGF2: listed by ConnectomeDB2025; inferred from the human pair; PMID 7524669
FN1: listed by ConnectomeDB2025; inferred from the human pair; PMID 10772816
HRG: listed by ConnectomeDB2025; inferred from the human pair; PMID 7524669
LAMA3: listed by ConnectomeDB2025; inferred from the human pair; PMID 11373281
PF4: listed by ConnectomeDB2025; inferred from the human pair; PMID 7524669
PTN: listed by ConnectomeDB2025; inferred from the human pair; PMID 39285301
TGFB1: listed by ConnectomeDB2025; inferred from the human pair; PMID 14976204

Receptor: SDC2